Gut microbiome atlas model msp_0608, a genome-scale metabolic model of Muribaculaceae bacterium sp7 (metagenomic species pangenome msp_0608): subsystems with one or two reactions
The model file names no subsystems; reactions are grouped by the subsystem or pathway that their identifiers have in BiGG, VMH, KEGG or MetaCyc, so a group may be only a fragment of its pathway.

(aminomethyl)phosphonate degradation
1. Pyrophosphate phosphohydrolase, EC 3.6.1.1
   H2O + PPi -> 2 Phosphate + 2 H+  (cytosol)

pyruvate fermentation to acetate and lactate I
1. pyruvate:NAD+ 2-oxidoreductase (CoA-acetylating), EC 1.2.4.1, 1.8.1.4, 2.3.1.12, 1.2.1.51
   NAD + CoA + Pyruvate -> NADH + CO2 + Acetyl-CoA  (cytosol)

superoxide radicals degradation
1. Superoxide:superoxide oxidoreductase, EC 1.15.1.1
   2 O2- -> O2 + H2O2  (cytosol)

glucose and glucose-1-phosphate degradation
1. D-Glucose-1-phosphate phosphohydrolase, EC 3.1.3.10
   H2O + Glucose-1-phosphate -> Phosphate + D-Glucose + H+  (cytosol)

D-Alanine metabolism
1. L-Alanine racemase, EC 5.1.1.1
   L-Alanine <-> D-Alanine  (cytosol)
2. D-AlanineD-Alanine ligase (ADP-forming), EC 6.3.2.4
   ATP + 2 D-Alanine -> ADP + Phosphate + H+ + Ala-Ala  (cytosol)

superpathway of chorismate metabolism
1. GTP 7,8-8,9-dihydrolase, EC 3.5.4.16
   H2O + GTP -> Formate + H+ + 7,8-Dihydroneopterin 3'-triphosphate  (cytosol)

choline-O-sulfate degradation
1. Choline sulfate sulfohydrolase, EC 3.1.6.6
   H2O + Choline sulfate -> Sulfate + H+ + Choline  (cytosol)

Carbon fixation in photosynthetic organisms
1. D-Fructose 6-phosphate:D-glyceraldehyde-3-phosphate glycolaldehyde, EC 2.2.1.1
   D-fructose-6-phosphate + Glyceraldehyde3-phosphate <-> D-Xylulose5-phosphate + D-Erythrose4-phosphate  (cytosol)
2. Sedoheptulose 1,7-bisphosphate D-glyceraldehyde-3-phosphate-lyase, EC 4.1.2.13
   Sedoheptulose 1,7-bisphosphate <-> Glycerone-phosphate + D-Erythrose4-phosphate  (cytosol)

Synthesis and degradation of ketone bodies
1. (S)-3-Hydroxy-3-methylglutaryl-CoA acetoacetate-lyase, EC 4.1.3.4
   HMG-CoA <-> Acetyl-CoA + Acetoacetate  (cytosol)

superpathway of (Kdo)2-lipid A biosynthesis
1. D-Arabinose-5-phosphate ketol-isomerase, EC 5.3.1.13
   D-Arabinose5-phosphate <-> D-Ribulose5-phosphate  (cytosol)

succinoglycan biosynthesis
1. UDP galactose:undecaprenyl-phosphate galactose phosphotransferase, EC 2.7.8.6
   UDP-galactose + Undecaprenylphosphate <-> UMP + alpha-D-Galactosyl-diphosphoundecaprenol  (cytosol)

sedoheptulose bisphosphate bypass
1. ATP:Sedoheptulose 7-phosphate 1-phosphotransferase, EC 2.7.1.11
   ATP + Sedoheptulose7-phosphate -> ADP + Sedoheptulose 1,7-bisphosphate  (cytosol)

L-lysine biosynthesis I
1. L-Aspartate-4-semialdehyde hydro-lyase (adding pyruvate and, EC 4.2.1.52
   Pyruvate + L-Aspartate4-semialdehyde -> 2 H2O + H+ + Dihydrodipicolinate  (cytosol)

glycocholate metabolism (bacteria)
1. 3alpha,7alpha,12alpha-Trihydroxy-5beta-cholanate:NAD+, EC 1.1.1.159
   NADH + H+ + 3alpha,12alpha-Dihydroxy-7-oxo-5beta-cholanate -> NAD + Cholate  (cytosol)

Tryptophan metabolism
1. 3-Indoleacetonitrile aminohydrolase, EC 3.5.5.1
   2 H2O + 3-Indoleacetonitrile <-> NH3 + Indoleacetate  (cytosol)

Lysine degradation
1. 5,10-Methylenetetrahydrofolate:glycine hydroxymethyltransferase, EC 2.1.2.1, 4.1.2.-
   Glycine + 4-Trimethylammoniobutanal <-> 3-Hydroxy-N6,N6,N6-trimethyl-L-lysine  (cytosol)

Sphingolipid metabolism
1. beta-D-Galactosyl-1,4-beta-D-glucosylceramide galactohydrolase, EC 3.2.1.23
   H2O + LacCer -> beta D-Galactose + Glucocerebroside  (cytosol)
2. beta-D-Galactosyl-1,4-beta-D-glucosylceramide galactohydrolase, EC 3.2.1.23
   H2O + LacCer -> Galactose + Glucocerebroside  (cytosol)

superpathway of seleno-compound metabolism
1. O3-Acetyl-L-serine acetate-lyase (adding hydrogen sulfide), EC 2.5.1.47
   O-Acetyl-L-serine + Selenide <-> Acetate + H+ + Selenocysteine  (cytosol)

D-Arginine and D-ornithine metabolism
1. D-threo-2,4-diaminopentanoate:NADP+ oxidoreductase(phosphorylating), EC 1.2.1.12, 1.4.1.12
   H2O + NADP + 2,4-Diaminopentanoate <-> NADPH + NH3 + H+ + 2-Amino-4-oxopentanoate  (cytosol)

lactose degradation II
1. 3-Ketolactose galactohydrolase, EC 3.2.1.23
   H2O + 3-Ketolactose -> beta-D-Glucose + 3-Keto-beta-D-galactose  (cytosol)

Selenocompound metabolism
1. Selenocystathionine L-homocysteine-lyase (deaminating), EC 4.4.1.8
   H2O + Selenocystathionine -> NH3 + Pyruvate + Selenohomocysteine  (cytosol)
2. Hydrogen selenide:NADP+ oxidoreductase, EC 1.8.1.-
   3 NADPH + 3 H+ + Selenite -> 3 H2O + 3 NADP + Selenide  (cytosol)

Phenylpropanoid biosynthesis
1. beta-D-Glucosyl-2-coumarinate glucohydrolase, EC 3.2.1.21
   H2O + beta-D-Glucosyl-2-coumarinate -> D-Glucose + 2-Coumarinate  (cytosol)
2. S-adenosyl-L-methionine:caffeoyl-CoA 3-O-methyltransferase, EC 2.1.1.104
   S-Adenosyl-L-methionine + 5-Hydroxyferuloyl-CoA <-> S-Adenosyl-homocysteine + H+ + Sinapoyl-CoA  (cytosol)

Styrene degradation
1. 2-Hydroxy-6-oxoocta-2,4,7-trienoate formylhydrolase, EC 3.7.1.9
   H2O + 2-Hydroxy-6-oxoocta-2,4,7-trienoate -> H+ + Acrylate + Oxopent-4-enoate  (cytosol)
2. phenylacetonitrile aminohydrolase, EC 3.5.5.1
   NH3 + PACT -> 2 H2O + H+ + Benzyl cyanide  (cytosol)

Ethylbenzene degradation
1. 2-Hydroxy-6-oxo-octa-2,4-dienoate acylhydrolase, EC 3.7.1.-
   H2O + 2-Hydroxy-6-oxo-octa-2,4-dienoate -> H+ + Propionate + Oxopent-4-enoate  (cytosol)

Aminobenzoate degradation
1. rxn03705, EC 1.13.11.-
   O2 + o-Aminophenol -> 2-Aminomuconate semialdehyde  (cytosol)
2. Nitrile aminohydrolase, EC 3.5.5.1
   2 H2O + Cyanobenzene <-> NH3 + Benzoate  (cytosol)

unsaturated, even numbered fatty acid beta-oxidation
1. rxn03874, EC 4.2.1.17
   H2O + Crotonyl-CoA <-> 3-Hydroxybutanoyl-CoA  (cytosol)

Butirosin and neomycin biosynthesis
1. FMNH2:NAD+ oxidoreductase, EC 1.5.1.29
   NADH + FMN + H+ -> NAD + FMNH2  (cytosol)
2. FMNH2:NADP+ oxidoreductase, EC 1.5.1.29
   NADPH + FMN + H+ -> NADP + FMNH2  (cytosol)

Xylene degradation
1. 2-Hydroxy-5-methyl-cis,cis-muconic-semialdehyde formylhydrolase, EC 3.7.1.9
   H2O + 2-Hydroxy-5-methyl-cis,cis-muconic semialdehyde -> Formate + H+ + 2-Hydroxy-cis-hex-2,4-dienoate  (cytosol)

Limonene and pinene degradation
1. cis-2-Methyl-5-isopropylhexa-2,5-dienoyl-CoA hydro-lyase, EC 4.2.1.17
   H2O + cis-2-Methyl-5-isopropylhexa-2,5-dienoyl-CoA <-> 3-Hydroxy-2,6-dimethyl-5-methylene-heptanoyl-CoA  (cytosol)
2. trans-2-Methyl-5-isopropylhexa-2,5-dienoyl-CoA hydro-lyase, EC 4.2.1.17
   H2O + trans-2-Methyl-5-isopropylhexa-2,5-dienoyl-CoA <-> 3-Hydroxy-2,6-dimethyl-5-methylene-heptanoyl-CoA  (cytosol)

Polyketide sugar unit biosynthesis
1. rxn04285, EC 2.6.1.89
   2-Oxoglutarate + dTDP-3-amino-3,6-dideoxy-D-glucose -> L-Glutamate + dTDP-3-oxo-6-deoxy-D-glucose  (cytosol)
2. rxn04288, EC 2.6.1.-
   2-Oxoglutarate + dTDP-3-amino-3,4,6-trideoxy-D-glucose -> L-Glutamate + dTDP-3-oxo-4,6-dideoxy-D-glucose  (cytosol)

Biosynthesis of ansamycins
1. sedoheptulose-7-phosphate:D-glyceraldehyde-3-phosphate, EC 2.2.1.1
   ribose-5-phosphate + Aminofructose 6-phosphate -> Sedoheptulose7-phosphate + Iminoerythrose 4-phosphate  (cytosol)

Naphthalene degradation
1. alcohol:NAD+ oxidoreductase, EC 1.1.1.1
   NADH + H+ + 1-Naphthaldehyde -> NAD + 1-Naphthalenemethanol  (cytosol)
2. alcohol:NAD+ oxidoreductase, EC 1.1.1.1
   NADH + H+ + 2-Naphthaldehyde -> NAD + (2-Naphthyl)methanol  (cytosol)

colanic acid building blocks biosynthesis
1. rxn04865, EC 1.1.1.271
   GDP-4-dehydro-D-rhamnose <-> GDP-4-keto-6-L-deoxygalactose  (cytosol)

glycine betaine biosynthesis IV (from glycine)
1. S-adenosyl-L-methionine:sarcosine N-methyltransferase, EC 2.1.1.156, 2.1.1.157
   S-Adenosyl-L-methionine + Sarcosine -> S-Adenosyl-homocysteine + H+ + Dimethylglycine  (cytosol)
2. S-adenosyl-L-methionine:N,N-dimethylglycine N-methyltransferase, EC 2.1.1.157
   S-Adenosyl-homocysteine + H+ + BET -> S-Adenosyl-L-methionine + Dimethylglycine  (cytosol)

long-chain fatty acid activation
1. fatty-acid--CoA ligase (tetradecanoate), EC 6.2.1.3
   ATP + CoA + H+ + Myristic acid -> PPi + AMP + Myristoyl-CoA  (cytosol)

N-Glycan biosynthesis
1. GDPmannose:dolichyl-phosphate O-beta-D-mannosyltransferase, EC 2.4.1.83
   GDP-mannose + Dolichyl phosphate <-> GDP + Dolichyl phosphate D-mannose  (cytosol)

S-adenosyl-L-methionine cycle I
1. S-(5-deoxy-D-ribos-5-yl)-L-homocysteine homocysteine-lyase, EC 4.4.1.21
   S-Ribosylhomocysteine -> Homocysteine + 4-5-dihydroxy-2-3-pentanedione  (cytosol)

Glycosphingolipid biosynthesis - ganglio series
1. N-Acetyl-D-galactosaminyl-(N-acetylneuraminyl)-D-galactosyl-D-, EC 3.2.1.52
   H2O + GM2 -> N-Acetyl-D-chondrosamine + GM3  (cytosol)

hypusine biosynthesis
1. rxn07308, EC 2.5.1.46
   NADH + 2 H+ + Dehydrospermidine -> NAD + Spermidine  (cytosol)

UREA CYCLE
1. rxn07456, EC 6.3.5.5
   2 ATP + NH3 + H2CO3 -> 2 ADP + Phosphate + H+ + Carbamoylphosphate  (cytosol)

vancomycin resistance I
1. D-Ala-D-Ala dipeptidase, EC 3.4.13.22, 3.4.17.14
   H2O + Ala-Ala <-> 2 D-Alanine  (cytosol)

Ascorbate and aldarate metabolism
1. rxn07486, EC 2.7.1.69
   L-Ascorbate + H+ + Protein N-pros-phosphohistidine -> Protein histidine + L-Ascorbate 6-phosphate  (cytosol)
2. rxn07489, EC 3.1.3.-
   H2O + L-Galactose 1-phosphate -> Phosphate + H+ + L-Galactose  (cytosol)

Biosynthesis of unsaturated fatty acids
1. rxn07573, EC 1.1.1.-
   NADPH + H+ + 3-Oxostearoyl-CoA -> NADP + 3-Hydroxystearoyl-CoA  (cytosol)

Geraniol degradation
1. 3-hydroxy-5-methylhex-4-enoyl-CoA hydro-lyase, EC 4.2.1.17
   H2O + (2E)-5-Methylhexa-2,4-dienoyl-CoA -> 3-Hydroxy-5-methylhex-4-enoyl-CoA  (cytosol)

enterobacterial common antigen biosynthesis
1. UDP-N-acetylglucosamine:undecaprenylphosphate N-acetylglucosamine -1-phosphate transferase, EC 2.7.8.33
   UDP-N-acetylglucosamine + Undecaprenylphosphate <-> UMP + Undecaprenyl diphospho N-acetyl-glucosamine  (cytosol)

superpathway of cytosolic glycolysis (plants), pyruvate dehydrogenase and TCA cycle
1. 2-Oxogluterate dehydrogenase, EC 1.2.4.2, 1.8.1.4, 2.3.1.61
   NAD + CoA + 2-Oxoglutarate -> NADH + CO2 + Succinyl-CoA  (cytosol)

superpathway of fatty acid biosynthesis II (plant)
1. enoyl-[acyl-carrier-protein] reductase (NADH) (n-C16:0), EC 1.3.1.9
   NADH + H+ + (2E)-Hexadecenoyl-[acp] -> NAD + Palmitoyl-ACP  (cytosol)
2. fatty-acyl-ACP hydrolase, EC 3.1.2.14
   H2O + Palmitoyl-ACP -> H+ + Palmitate + ACP  (cytosol)

superpathway of branched chain amino acid biosynthesis
1. ketol-acid reductoisomerase (2-Acetolactate), EC 1.1.1.86
   NADPH + H+ + 2-Aceto-2-hydroxybutanoate -> NADP + 2,3-Dihydroxy-3-methylvalerate  (cytosol)

spermine and spermidine degradation I
1. Spermidine acetyltransferase, EC 2.3.1.57
   Acetyl-CoA + Spermidine -> CoA + H+ + N1-Acetylspermidine  (cytosol)

Drug metabolism - cytochrome P450
1. aldophosphamide:glutathione R-transferase, EC 2.5.1.18
   GSH + Aldophosphamide <-> H2O + 4-Glutathionyl cyclophosphamide  (cytosol)

Retinol metabolism
1. retinol: NADP+ oxidoreductase, EC 1.1.1.-, 1.1.1.300
   NADPH + H+ + Retinal -> NADP + Retinol  (cytosol)
2. rxn11894, EC 1.1.1.-
   NADP + 9-cis-Retinol <-> NADPH + H+ + 9-cis-Retinal  (cytosol)

Fluorobenzoate degradation
1. Glutathione S-transferase, EC 2.5.1.18
   GSH + R-CN <-> H+ + HCN + R-S-Glutathione  (cytosol)

sulfide oxidation III (persulfide dioxygenase)
1. S-sulfanylglutathione:oxygen oxidoreductase, EC 1.13.11.18
   H2O + O2 + S-Sulfanylglutathione -> GSH + Sulfite  (cytosol)

Chloroalkane and chloroalkene degradation
1. trans-3-Chloro-2-propene-1-ol:NAD+ oxidoreductase, EC 1.1.1.1
   NAD + trans-3-Chloro-2-propene-1-ol <-> NADH + H+ + 3-Chloroallyl aldehyde  (cytosol)
2. cis-3-Chloro-2-propene-1-ol:NAD+ oxidoreductase, EC 1.1.1.1
   NAD + cis-3-Chloro-2-propene-1-ol <-> NADH + H+ + cis-3-Chloroallyl aldehyde  (cytosol)

ATP biosynthesis
1. ATP synthase (four protons for one ATP) (periplasm), EC 3.6.3.14, 7.1.2.2
   ADP [cytosol] + Phosphate [cytosol] + 4 H+ [extracellularC] -> H2O [cytosol] + ATP [cytosol] + 3 H+ [cytosol]

L-leucine degradation I
1. 4-Methyl-2-oxopentanoate:NAD+ oxidoreductase, EC 1.2.1.25
   ADP + Phosphate + Isovaleryl-CoA -> ATP + CoA + Isovaleric acid  (cytosol)